Organism: Arabidopsis thaliana Ler
Source: LerCyc enzyme list, placed on PMN pathways by enzyme name (computationally predicted pathway/genome database)

Reactions in order:
1. ATP + UMP => ADP + UDP (EC 2.7.4.22, 2.7.4.14)
   enzyme: UMP kinase, encoded by GENE-AXX17_AT3G19840, GENE-AXX17_AT3G09730, GENE-AXX17_AT4G29190, GENE-AXX17_AT5G26420, GENE-AXX17_AT3G54590
2. ATP + UDP => ADP + UTP (EC 2.7.4.6)
   no enzyme is linked to this step in the database
3. ATP + UTP + L-glutamine + H2O => 2 H+ + ADP + phosphate + CTP + L-glutamate (EC 6.3.4.2)
   enzyme: CTP synthetase, encoded by GENE-AXX17_AT1G31380, GENE-AXX17_AT2G31450, GENE-AXX17_AT4G02700, GENE-AXX17_AT3G12710, GENE-AXX17_AT4G23790

Genes (10): GENE-AXX17_AT3G19840, GENE-AXX17_AT3G09730, GENE-AXX17_AT4G29190, GENE-AXX17_AT5G26420, GENE-AXX17_AT3G54590, GENE-AXX17_AT1G31380, GENE-AXX17_AT2G31450, GENE-AXX17_AT4G02700, GENE-AXX17_AT3G12710, GENE-AXX17_AT4G23790

The pathway described above is: UTP and CTP de novo biosynthesis

Identifier: PWY-7176
Pathway class: Pyrimidine Ribonucleotide De Novo Biosynthesis
Part of: superpathway of pyrimidine deoxyribonucleotides de novo biosynthesis; superpathway of pyrimidine ribonucleosides salvage; superpathway of pyrimidine ribonucleotides de novo biosynthesis; superpathway of pyrimidine nucleobases salvage
Linked pathways: UMP -> pyrimidine nucleobases salvage I -> UMP biosynthesis I; CTP -> pyrimidine deoxyribonucleotides de novo biosynthesis I
Evidence in the reference record: experimental

Summary (from the reference record of this pathway):
General Background Pyrimidine and purine nucleotides are found in all living organisms. They are essential components of nucleic acids, and play a crucial role in growth, development and reproduction, as well as in a large number of essential metabolic progressions such as interconversions from sugars to polysaccharides, glycoproteins and phospholipids [PMID 9576794, 12369616, 16024685, 16669783]. The de novo pyrimidine nucleotide biosynthetic pathway (see UMP biosynthesis I) converts hydrogencarbonate, L-glutamine, L-aspartate and 5-phospho-α-D-ribose 1-diphosphate (PRPP) to UMP (UMP). This pathway appears to be one of the most ancient biochemical pathways as it is evolutionary conserved in all species. UMP is subsequently converted to other pyrimidines, as described in this pathway. About This Pathway The de novo biosynthesis of pyrimidine nucleotides starts with UMP, and proceeds via UDP to UTP. CTP is only formed de novo by deamination of UTP. The first enzyme of the pathway, UMP kinase, catalyzes the phosphorylation of UMP to form UDP. The eukaryotic enzyme also catalyzes the phosphorylation of CMP to CDP, and was thus named UMP/CMP kinase [PMID 15604701]. The next enzyme in the pathway, nucleoside diphosphate kinase (NDK), catalyzes a reaction in which the terminal phosphate of a nucleoside-triphosphate is transferred to a nucleoside-diphosphate - in this case, the transfer of a phosphate from the purine ATP to the pyrimidine UDP, forming UTP. The enzyme has a broad substrate specificity, and is involved in the biosynthesis of several nucleoside-triphosphates, including formation of CTP from CDP. In the plant Arabidopsis thaliana the enzyme is encoded by a small gene family and has been demonstrated to mediate polar auxin transport [PMID 15927941] and interact with other proteins conferring stress tolerance [PMID 12506203]. Interconversion between thymidine and cytidine nucleotides is made possible by the glutamine (or ammonia)-dependent enzyme CTP synthase.
